Organism: Beauveria bassiana ARSEF 2860. Proteins placed by automatic annotation (unreviewed entries).

Sub-pathway: L-glutamate from 2-oxoglutarate and L-glutamine (NAD(+) route)
Step 1 of 1: glutamate synthase (NADH) (EC 1.4.1.14). Genes: BBA_02773 (J4UR08)
  2 L-glutamate + NAD(+) = L-glutamine + 2-oxoglutarate + NADH + H(+) [RHEA:13753]

Pathway: L-glutamate biosynthesis via GLT pathway (amino-acid biosynthesis) in Beauveria bassiana ARSEF 2860.
